Lipoteichoic acid biosynthesis in Clostridium gasigenes

Class: Cell wall biogenesis. Proteins placed by automatic annotation (unreviewed entries).

Other members. Genes: SAMN04488529_10226 (A0A1H0PPP4), dltC (SAMN04488529_10225, A0A1H0PPU5), SAMN04488529_10228 (A0A1H0PPZ8)
